Organism: Brucella daejeonensis. Proteins placed by automatic annotation (unreviewed entries).

Sub-pathway: FMN from riboflavin (ATP route)
Step 1 of 1: riboflavin kinase (EC 2.7.1.26); FAD synthase (EC 2.7.7.2). Genes: FHS76_000976 (A0A7W9EKC0)
  riboflavin + ATP = FMN + ADP + H(+) [RHEA:14357]
  FMN + ATP + H(+) = FAD + diphosphate [RHEA:17237]

Pathway: FMN biosynthesis (cofactor biosynthesis) in Brucella daejeonensis.
